Type V secretion system in Glaciecola 4H-3-7YE-5 4H-3-7YE-5

Genome GCA_000212335.1 (Gammaproteobacteria); 2 of 4 orthologous groups present.

- FhaC, Two-partner (type Vb) secretion system  protein, HlyB/FhaC/ShlB/HecB family (COG2831): Glaag_4541 (AEE25449.1, 536 aa)
- TamB, Autotransporter translocation and assembly protein TamB (COG2911): Glaag_0173 (AEE21142.1, 1251 aa)
Not found in this genome: Hia (COG5295), EstA (COG5571)
